Organism: Owenweeksia hongkongensis DSM 17368. Proteins placed by automatic annotation (unreviewed entries).

Sub-pathway: 1,4-dihydroxy-2-naphthoate from chorismate
Step 2 of 7: 2-succinyl-5-enolpyruvyl-6-hydroxy-3-cyclohexene-1-carboxylic-acid synthase (EC 2.2.1.9). Genes: menD (Oweho_0308, G8R806)
  isochorismate + 2-oxoglutarate + H(+) = 5-enolpyruvoyl-6-hydroxy-2-succinyl-cyclohex-3-ene-1-carboxylate + CO2 [RHEA:25593]
Step 6 of 7: 1,4-dihydroxy-2-naphthoyl-CoA synthase (EC 4.1.3.36). Genes: menB (Oweho_2116, G8R423)
  2-succinylbenzoyl-CoA + H(+) = 1,4-dihydroxy-2-naphthoyl-CoA + H2O [RHEA:26562]

Pathway: 1,4-dihydroxy-2-naphthoate biosynthesis (quinol/quinone metabolism) in Owenweeksia hongkongensis DSM 17368.
